Fatty acid beta-oxidation in Gordonia jinghuaiqii

Class: Lipid metabolism. Proteins placed by automatic annotation (unreviewed entries).

Member: enoyl-CoA hydratase (EC 4.2.1.17); 3-hydroxyacyl-CoA dehydrogenase (EC 1.1.1.35). Genes: H1R19_21450 (A0A7D7LXR2), H1R19_07015 (A0A7D7QZ87)
  a (3S)-3-hydroxyacyl-CoA = a (2E)-enoyl-CoA + H2O [RHEA:16105]
  a (3S)-3-hydroxyacyl-CoA + NAD(+) = a 3-oxoacyl-CoA + NADH + H(+) [RHEA:22432]
  a 4-saturated-(3S)-3-hydroxyacyl-CoA = a (3E)-enoyl-CoA + H2O [RHEA:20724]
Other members. Genes: H1R19_13145 (A0A7D7LPD7), H1R19_12480 (A0A7D7QSZ7)
